A KEGG organism pathway
Organism: Fictibacillus tiangongensis JL2B1089
Derived from the reference map by orthology, which does not show that the pathway is active here.
Only part of this genome's gene assignments is listed here.

[Reactions]
* L-Threonine => 2-Oxobutanoate. L-Threonine <=> 2-Oxobutanoate + Ammonia (R00996, EC 4.3.1.19). Catalysed by threonine dehydratase: ilvA (ACNJYY_14990).

Name of this pathway: Valine, leucine and isoleucine biosynthesis - Fictibacillus tiangongensis JL2B1089
KEGG pathway ftgc00290
Class: Metabolism > Amino acid metabolism

[Modules complete in this genome]
* Isoleucine biosynthesis, threonine => 2-oxobutanoate => isoleucine (M00570)
